Coenzyme A biosynthesis in Arcobacter nitrofigilis DSM 7299

Class: Cofactor biosynthesis. Proteins placed by automatic annotation (unreviewed entries).

Sub-pathway: CoA from (R)-pantothenate
Step 1 of 5: pantothenate kinase (EC 2.7.1.33). Genes: Arnit_0544 (D5UZH2)
  (R)-pantothenate + ATP = (R)-4'-phosphopantothenate + ADP + H(+) [RHEA:16373]
Step 3 of 5: phosphopantothenoylcysteine decarboxylase (EC 4.1.1.36); phosphopantothenate--cysteine ligase (CTP) (EC 6.3.2.5). Genes: coaBC (Arnit_2915, D5V7E3)
  N-[(R)-4-phosphopantothenoyl]-L-cysteine + H(+) = (R)-4'-phosphopantetheine + CO2 [RHEA:16793]
  (R)-4'-phosphopantothenate + L-cysteine + CTP = N-[(R)-4-phosphopantothenoyl]-L-cysteine + CMP + diphosphate + H(+) [RHEA:19397]
Step 4 of 5: pantetheine-phosphate adenylyltransferase (EC 2.7.7.3). Genes: coaD (Arnit_1965, D5V007)
  (R)-4'-phosphopantetheine + ATP + H(+) = 3'-dephospho-CoA + diphosphate [RHEA:19801]
Step 5 of 5: dephospho-CoA kinase (EC 2.7.1.24). Genes: coaE (Arnit_0226, D5V4F9)
  3'-dephospho-CoA + ATP = ADP + CoA + H(+) [RHEA:18245]
